A KEGG organism pathway
Organism: Streptomyces durmitorensis (Prokaryotes > Bacteria > Actinomycetota > Streptomyces)
Derived from the reference map by orthology, which does not show that the pathway is active here.

Reaction sequence 1 (genes listed for only part of it)
1. D-Glucose 1-phosphate => ADP-glucose. ATP + D-Glucose 1-phosphate <=> Diphosphate + ADP-glucose (R00948, EC 2.7.7.27). Catalysed by glucose-1-phosphate adenylyltransferase: glgC (M4V62_05890).
2. ADP-glucose => Amylose. Reaction R02421. No gene is listed for this step.
3. Amylose <=> Starch (R02110, EC 2.4.1.18). Catalysed by 1,4-alpha-glucan branching enzyme: glgB (M4V62_41995), glgB (M4V62_14400).
4. Starch => Maltodextrin. Starch + n H2O <=> (n+1) Maltodextrin (R11261, EC 3.2.1.68). Catalysed by isoamylase: glgX (M4V62_41970), glgX (M4V62_10925), glgX (M4V62_14305).
5. Maltodextrin <=> 1-alpha-D-[(1->4)-alpha-D-Glucosyl](n-1)-alpha-D-glucopyranoside (R01824, EC 5.4.99.15). Catalysed by (1->4)-alpha-D-glucan 1-alpha-D-glucosylmutase: treY (M4V62_10935).
6. 1-alpha-D-[(1->4)-alpha-D-Glucosyl](n-1)-alpha-D-glucopyranoside => alpha,alpha-Trehalose. 1-alpha-D-[(1->4)-alpha-D-Glucosyl](n-1)-alpha-D-glucopyranoside + H2O <=> alpha,alpha-Trehalose + Maltodextrin (R11256, EC 3.2.1.141). Catalysed by maltooligosyltrehalose trehalohydrolase: treZ (M4V62_10955).

Further reactions
* D-Glucose 1-phosphate => UDP-glucose. UTP + D-Glucose 1-phosphate <=> Diphosphate + UDP-glucose (R00289, EC 2.7.7.9). Catalysed by UTP--glucose-1-phosphate uridylyltransferase: galU (M4V62_24605).
* Starch => D-Glucose 1-phosphate. Starch + Orthophosphate <=> Amylose + D-Glucose 1-phosphate (R02111, EC 2.4.1.1). Catalysed by glycogen phosphorylase: glgP (M4V62_14370); 4-alpha-glucanotransferase: malQ (M4V62_27460).
* D-Glucose 1-phosphate => CDP-glucose. CTP + D-Glucose 1-phosphate <=> Diphosphate + CDP-glucose (R00956, EC 2.7.7.33). Catalysed by glucose-1-phosphate cytidylyltransferase: M4V62_06530.
* D-Glucose => D-Glucose 6-phosphate. ATP + D-Glucose <=> ADP + D-Glucose 6-phosphate (R00299, EC 2.7.1.2). Catalysed by glucokinase: M4V62_36780, M4V62_03315, M4V62_09810, M4V62_23440, M4V62_30450.
* D-Glucose 6-phosphate <=> D-Fructose 6-phosphate (R00771, EC 5.3.1.9). Catalysed by glucose-6-phosphate isomerase: pgi (M4V62_31705).
* UDP-glucose + D-Glucose 6-phosphate => alpha,alpha'-Trehalose 6-phosphate. UDP-glucose + alpha-D-Glucose 6-phosphate <=> UDP + alpha,alpha'-Trehalose 6-phosphate (R02737, EC 2.4.1.15). Catalysed by trehalose 6-phosphate synthase: M4V62_23470.
* alpha,alpha'-Trehalose 6-phosphate => alpha,alpha-Trehalose. alpha,alpha'-Trehalose 6-phosphate + H2O <=> alpha,alpha-Trehalose + Orthophosphate (R02778, EC 3.1.3.12). Catalysed by trehalose 6-phosphate phosphatase: otsB (M4V62_23460).
* alpha,alpha-Trehalose => alpha,alpha'-Trehalose 6-phosphate. alpha,alpha-Trehalose + Protein N(pi)-phospho-L-histidine <=> alpha,alpha'-Trehalose 6-phosphate + Protein histidine (R02780, EC 2.7.1.201). Catalysed by sugar PTS system EIIA component: M4V62_35215.
* D-Glucose 1-phosphate + ADP-glucose => alpha-Maltose 1-phosphate. ADP-glucose + D-Glucose 1-phosphate <=> ADP + alpha-Maltose 1-phosphate (R11530, EC 2.4.1.342). Catalysed by alpha-maltose-1-phosphate synthase: glgA (M4V62_05895).
* alpha-Maltose 1-phosphate => Amylose. alpha-Maltose 1-phosphate + Amylose(n) <=> Orthophosphate + Amylose(n+2) (R09994, EC 2.4.99.16). Catalysed by starch synthase (maltosyl-transferring): M4V62_41980, M4V62_14385.
* Cellulose => Cellobiose. Cellulose + H2O <=> Cellulose + Cellobiose (R02886, EC 3.2.1.91). Catalysed by cellulose 1,4-beta-cellobiosidase: M4V62_37305.
* Cellobiose => D-Glucose. Cellobiose + H2O <=> 2 D-Glucose (R00306, EC 3.2.1.21). Catalysed by beta-glucosidase: M4V62_08300, M4V62_37470, M4V62_37535, M4V62_41420, M4V62_06195, M4V62_09540, M4V62_28860; beta-glucosidase: M4V62_38790, M4V62_00360, M4V62_09515, M4V62_16195, M4V62_26890, M4V62_28125.
* 6-Phospho-beta-D-glucosyl-(1,4)-D-glucose => D-Glucose 6-phosphate + D-Glucose. 6-Phospho-beta-D-glucosyl-(1,4)-D-glucose + H2O <=> D-Glucose + D-Glucose 6-phosphate (R00839, EC 3.2.1.86). Catalysed by 6-phospho-beta-glucosidase: M4V62_08325, M4V62_27410.
* Cellulose => Cellodextrin. Cellulose + H2O <=> Cellulose + Cellodextrin (R11307, EC 3.2.1.4). Catalysed by endoglucanase: M4V62_37310, M4V62_14640, M4V62_26630, M4V62_31315, M4V62_34830.
* Cellodextrin => Cellobiose + D-Glucose. Cellodextrin + (n-2) H2O <=> (n-2) D-Glucose + Cellobiose (R02887, EC 3.2.1.21). Catalysed by beta-glucosidase: M4V62_08300, M4V62_37470, M4V62_37535, M4V62_41420, M4V62_06195, M4V62_09540, M4V62_28860; beta-glucosidase: M4V62_38790, M4V62_00360, M4V62_09515, M4V62_16195, M4V62_26890, M4V62_28125.
* Cellodextrin <=> Cellobiose (R11308, EC 3.2.1.4, 3.2.1.91). Catalysed by endoglucanase: M4V62_37310, M4V62_14640, M4V62_26630, M4V62_31315, M4V62_34830; cellulose 1,4-beta-cellobiosidase: M4V62_37305.
* Starch <=> Dextrin + Maltose (R02112, EC 3.2.1.1). Catalysed by alpha-amylase: M4V62_40760; maltose alpha-D-glucosyltransferase / alpha-amylase: treS (M4V62_41985), treS (M4V62_14390).
* Maltose => D-Glucose. Maltose + H2O <=> 2 D-Glucose (R00028, EC 3.2.1.20). Catalysed by alpha-glucosidase: M4V62_35195, M4V62_02740, M4V62_03070, M4V62_29900.
* Maltose <=> alpha,alpha-Trehalose (R01557, EC 5.4.99.16). Catalysed by maltose alpha-D-glucosyltransferase / alpha-amylase: treS.
* Maltose => Maltose 6'-phosphate. Protein N(pi)-phospho-L-histidine + Maltose <=> Protein histidine + Maltose 6'-phosphate (R04111, EC 2.7.1.208). Catalysed by sugar PTS system EIIA component: M4V62_35215; maltose/glucose PTS system EIICB component: malX (M4V62_36065).
* Maltose => D-Glucose + Amylose. Amylose + n D-Glucose <=> n Maltose (R05196, EC 2.4.1.25). Catalysed by 4-alpha-glucanotransferase: malQ.
* Maltose => alpha-Maltose 1-phosphate. ATP + Maltose <=> ADP + alpha-Maltose 1-phosphate (R09945, EC 2.7.1.175). Catalysed by maltokinase: M4V62_14395.
* Maltodextrin => Maltose. Maltodextrin + H2O <=> Maltose (R11262, EC 3.2.1.1). Catalysed by alpha-amylase: M4V62_40760; maltose alpha-D-glucosyltransferase / alpha-amylase: treS.
* Sucrose => D-Glucose + D-Fructose. Sucrose + H2O <=> D-Fructose + D-Glucose (R00801, EC 3.2.1.20). Catalysed by alpha-glucosidase: M4V62_35195, M4V62_02740, M4V62_03070, M4V62_29900.
* D-Fructose => D-Fructose 6-phosphate. ATP + D-Fructose <=> ADP + D-Fructose 6-phosphate (R00760, EC 2.7.1.4). Catalysed by fructokinase: M4V62_31630.
* Sucrose => Sucrose 6-phosphate. Sucrose + Protein N(pi)-phospho-L-histidine <=> Sucrose 6-phosphate + Protein histidine (R00811, EC 2.7.1.211). Catalysed by sucrose PTS system EIIBCA or EIIBC component: M4V62_23575.
* beta-D-Glucoside => D-Glucose. beta-D-Glucoside + H2O <=> D-Glucose + ROH (R03527, EC 3.2.1.21). Catalysed by beta-glucosidase: M4V62_08300, M4V62_37470, M4V62_37535, M4V62_41420, M4V62_06195, M4V62_09540, M4V62_28860; beta-glucosidase: M4V62_38790, M4V62_00360, M4V62_09515, M4V62_16195, M4V62_26890, M4V62_28125.

Compounds on the reference map, across all species
UDP-glucose; D-Glucose; D-Fructose 6-phosphate; Sucrose; D-Glucose 6-phosphate; D-Fructose; D-Glucose 1-phosphate; Cellobiose; Maltose; Isomaltose; Starch; Dextran; GDP-glucose; ADP-glucose; CDP-glucose; beta-D-Glucose 1-phosphate; alpha,alpha'-Trehalose 6-phosphate; Amylose; Dextrin; Cellulose; beta-D-Glucoside; 1,3-beta-D-Glucan; Cyclomaltodextrin; alpha,alpha-Trehalose; alpha-D-Glucose 1,6-bisphosphate; Levanbiose; Cellodextrin; Maltodextrin; Sucrose 6'-phosphate; Maltose 6'-phosphate; (2,1-beta-D-Fructosyl)n; 6-Phospho-beta-D-glucosyl-(1,4)-D-glucose; 3-Ketosucrose; Levan; 1-alpha-D-[(1->4)-alpha-D-Glucosyl](n-1)-alpha-D-glucopyranoside; Sucrose 6-phosphate; alpha-Maltose 1-phosphate

Name of this pathway: Starch and sucrose metabolism - Streptomyces durmitorensis
KEGG pathway sdur00500
Class: Metabolism > Carbohydrate metabolism

Related pathways
* Glycolysis / Gluconeogenesis; Amino sugar and nucleotide sugar metabolism
